Organism: Setaria viridis
Source: MapMan bin assignment (PLAZA 5.0)

Genes assigned to this bin (1):
- LOC117851465 (glycosylinositol phosphorylceramide mannosyl transferase 1)

MapMan bin: Lipid metabolism > sphingolipid biosynthesis > glycosylinositol phosphorylceramide (GIPC) biosynthesis > GIPC mannosyltransferase (GMT1)
Identifier: 5.4.14.3
Parent bin: Lipid metabolism > sphingolipid biosynthesis > glycosylinositol phosphorylceramide (GIPC) biosynthesis
